Pathway: One carbon pool by folate - Actimicrobium sp. CCC2.4
KEGG pathway actb00670
Organism: Actimicrobium sp. CCC2.4 (Prokaryotes > Bacteria > Betaproteobacteria > Actimicrobium)
Genes are placed on KEGG's reference pathway by orthology. The organism may not use every step.
Class: Metabolism > Metabolism of cofactors and vitamins

## C1-unit interconversion, prokaryotes (module M00140, partly present)
1. Tetrahydrofolate <=> 5,10-Methylenetetrahydrofolate. 5,10-Methylenetetrahydrofolate + Glycine + H2O <=> Tetrahydrofolate + L-Serine (R00945, EC 2.1.2.1). Catalysed by glycine hydroxymethyltransferase: glyA (RHM62_17940).
2. 5,10-Methylenetetrahydrofolate <=> 5,10-Methenyltetrahydrofolate. 5,10-Methylenetetrahydrofolate + NADP+ <=> 5,10-Methenyltetrahydrofolate + NADPH (R01220, EC 1.5.1.5). Catalysed by methylenetetrahydrofolate dehydrogenase (NADP+) / methenyltetrahydrofolate cyclohydrolase: folD (RHM62_05565).
3. 5,10-Methenyltetrahydrofolate <=> 10-Formyltetrahydrofolate. 5,10-Methenyltetrahydrofolate + H2O <=> 10-Formyltetrahydrofolate + H+ (R01655, EC 3.5.4.9). Catalysed by methylenetetrahydrofolate dehydrogenase (NADP+) / methenyltetrahydrofolate cyclohydrolase: folD.
4. 10-Formyltetrahydrofolate <=> Tetrahydrofolate. Reaction R00943. No gene is listed for this step.

## Methionine degradation (module M00035, partly present)
1. L-Methionine => S-Adenosyl-L-methionine. Orthophosphate + Diphosphate + S-Adenosyl-L-methionine <=> ATP + L-Methionine + H2O (R00177, EC 2.5.1.6). Catalysed by S-adenosylmethionine synthetase: metK (RHM62_03180).
2. S-Adenosyl-L-methionine => S-Adenosyl-L-homocysteine. S-Adenosyl-L-methionine + DNA cytosine <=> S-Adenosyl-L-homocysteine + 5-Methylcytosine in DNA (R04858, EC 2.1.1.37). Catalysed by DNA (cytosine-5)-methyltransferase 1: RHM62_07915, RHM62_14040.
3. S-Adenosyl-L-homocysteine => L-Homocysteine. S-Adenosyl-L-homocysteine + H2O <=> Adenosine + L-Homocysteine (R00192, EC 3.13.2.1). Catalysed by adenosylhomocysteinase: ahcY (RHM62_03190).
4. L-Serine + L-Homocysteine => L-Cystathionine. Reaction R01290. No gene is listed for this step.

## Further reactions
- 5-Methyltetrahydrofolate <=> Tetrahydrofolate. 5-Methyltetrahydrofolate + L-Homocysteine <=> Tetrahydrofolate + L-Methionine (R00946, EC 2.1.1.13). Catalysed by 5-methyltetrahydrofolate--homocysteine methyltransferase: metH (RHM62_01970).
- 5,10-Methylenetetrahydrofolate <=> Dihydrofolate. dUMP + 5,10-Methylenetetrahydrofolate <=> Dihydrofolate + dTMP (R02101, EC 2.1.1.45). Catalysed by thymidylate synthase: thyA (RHM62_07245).
- Dihydrofolate <=> Tetrahydrofolate. Tetrahydrofolate + NAD+ <=> Dihydrofolate + NADH + H+ (R00936, EC 1.5.1.3). Catalysed by dihydrofolate reductase: RHM62_07235.
- Dihydrofolate <=> Tetrahydrofolate. Tetrahydrofolate + NADP+ <=> Dihydrofolate + NADPH + H+ (R00939, EC 1.5.1.3). Catalysed by dihydrofolate reductase: RHM62_07235.
- 5,10-Methylenetetrahydrofolate => 5-Methyltetrahydrofolate. 5-Methyltetrahydrofolate + NAD+ <=> 5,10-Methylenetetrahydrofolate + NADH + H+ (R07168, EC 1.5.1.54). Catalysed by methylenetetrahydrofolate reductase (NADH): metF (RHM62_03200).
- Folinic acid => 5,10-Methenyltetrahydrofolate. ATP + Folinic acid + H+ <=> ADP + Orthophosphate + 5,10-Methenyltetrahydrofolate (R02301, EC 6.3.3.2). Catalysed by 5-formyltetrahydrofolate cyclo-ligase: RHM62_03215.
- 5,10-Methenyltetrahydrofolate => Tetrahydrofolate. 5'-Phosphoribosylglycinamide + 5,10-Methenyltetrahydrofolate + H2O <=> 5'-Phosphoribosyl-N-formylglycinamide + Tetrahydrofolate (R04326, EC 2.1.2.2). Catalysed by phosphoribosylglycinamide formyltransferase 1: purN (RHM62_17350).
- 10-Formyltetrahydrofolate => Tetrahydrofolate. 10-Formyltetrahydrofolate + H2O <=> Formate + Tetrahydrofolate (R00944, EC 3.5.1.10). Catalysed by formyltetrahydrofolate deformylase: purU (RHM62_13050).
- 10-Formyltetrahydrofolate <=> Tetrahydrofolate. 10-Formyltetrahydrofolate + 5'-Phosphoribosylglycinamide <=> Tetrahydrofolate + 5'-Phosphoribosyl-N-formylglycinamide (R04325, EC 2.1.2.2). Catalysed by phosphoribosylglycinamide formyltransferase 1: purN.
- 10-Formyltetrahydrofolate <=> Tetrahydrofolate. 10-Formyltetrahydrofolate + 1-(5'-Phosphoribosyl)-5-amino-4-imidazolecarboxamide <=> Tetrahydrofolate + 1-(5'-Phosphoribosyl)-5-formamido-4-imidazolecarboxamide (R04560, EC 2.1.2.3). Catalysed by phosphoribosylaminoimidazolecarboxamide formyltransferase / IMP cyclohydrolase: purH (RHM62_03575).
- Folate => Tetrahydrofolate. Tetrahydrofolate + 2 NAD+ <=> Folate + 2 NADH + 2 H+ (R00937, EC 1.5.1.3). Catalysed by dihydrofolate reductase: RHM62_07235.
- Folate => Tetrahydrofolate. Tetrahydrofolate + 2 NADP+ <=> Folate + 2 NADPH + 2 H+ (R00940, EC 1.5.1.3). Catalysed by dihydrofolate reductase: RHM62_07235.
- Folate <=> Dihydrofolate. Dihydrofolate + NAD+ <=> Folate + NADH + H+ (R02235, EC 1.5.1.3). Catalysed by dihydrofolate reductase: RHM62_07235.
- Folate <=> Dihydrofolate. Dihydrofolate + NADP+ <=> Folate + NADPH + H+ (R02236, EC 1.5.1.3). Catalysed by dihydrofolate reductase: RHM62_07235.

## Other genes on the map
- RHM62_01465: dihydrolipoyl dehydrogenase [K00382; EC 1.8.1.4]
- lpdA (RHM62_05580): dihydrolipoyl dehydrogenase [K00382; EC 1.8.1.4]
- lpdA (RHM62_15440): dihydrolipoyl dehydrogenase [K00382; EC 1.8.1.4]

## Modules complete in this genome
- Tetrahydrofolate biosynthesis, GTP => THF (M00126)
